MapMan bin: Plant reproduction > flowering > flowering modulation > FRI-C transcription effector complex > FLC-binding component SUF4
Species: Lotus japonicus
Database: MapMan bin assignment (MapMan store resource 543)
Identifier: 28.1.3.4.2
Parent bin: Plant reproduction > flowering > flowering modulation > FRI-C transcription effector complex

Genes assigned to this bin (1):
- lotjagi4g1v0460100
